Protoheme biosynthesis in Comamonas aquatica DA1877

Class: Porphyrin-containing compound metabolism. Proteins placed by automatic annotation (unreviewed entries).

Sub-pathway: protoheme from protoporphyrin-IX
Step 1 of 1: protoporphyrin ferrochelatase (EC 4.98.1.1); coproporphyrin ferrochelatase (EC 4.99.1.9). Genes: hemH (AX13_04325, A0A014P035)
  heme b + 2 H(+) = protoporphyrin IX + Fe(2+) [RHEA:22584]
  Fe-coproporphyrin III + 2 H(+) = coproporphyrin III + Fe(2+) [RHEA:49572]

Not placed at a step:
Other members. Genes: AX13_09605 (A0A014NHC3)
